L-proline biosynthesis in Ptilorrhoa leucosticta

Class: Amino-acid biosynthesis. Proteins placed by automatic annotation (unreviewed entries).

Sub-pathway: L-glutamate 5-semialdehyde from L-glutamate
Step 2 of 2: glutamate-5-semialdehyde dehydrogenase (EC 1.2.1.41); glutamate 5-kinase (EC 2.7.2.11). Genes: Aldh18a1 (PTILEU_R12695, A0A7K8MDT4)
  L-glutamate 5-semialdehyde + phosphate + NADP(+) = L-glutamyl 5-phosphate + NADPH + H(+) [RHEA:19541]
  L-glutamate + ATP = L-glutamyl 5-phosphate + ADP [RHEA:14877]

Sub-pathway: L-glutamate 5-semialdehyde from L-ornithine
Step 1 of 1: ornithine aminotransferase (EC 2.6.1.13). Genes: Oat (PTILEU_R04182, A0A7K8MK71)
  a 2-oxocarboxylate + L-ornithine = L-glutamate 5-semialdehyde + an L-alpha-amino acid [RHEA:13877]
  L-ornithine + 2-oxoglutarate = L-glutamate 5-semialdehyde + L-glutamate [RHEA:25160]

Sub-pathway: L-proline from L-glutamate 5-semialdehyde
Step 1 of 1: pyrroline-5-carboxylate reductase (EC 1.5.1.2). Genes: Pycr3 (PTILEU_R10177, A0A7K8MTN5)
  L-proline + NAD(+) = (S)-1-pyrroline-5-carboxylate + NADH + 2 H(+) [RHEA:14105]
  L-proline + NADP(+) = (S)-1-pyrroline-5-carboxylate + NADPH + 2 H(+) [RHEA:14109]
Step 1 of 1: pyrroline-5-carboxylate reductase (EC 1.5.1.2). Genes: Pycr2 (PTILEU_R06107, A0A7K8ME33)
  L-proline + NADP(+) = (S)-1-pyrroline-5-carboxylate + NADPH + 2 H(+) [RHEA:14109]
  L-proline + NAD(+) = (S)-1-pyrroline-5-carboxylate + NADH + 2 H(+) [RHEA:14105]
